Organism: Stakelama tenebrarum. Proteins placed by automatic annotation (unreviewed entries).

Sub-pathway: D-glyceraldehyde 3-phosphate and beta-D-fructose 6-phosphate from D-ribose 5-phosphate and D-xylulose 5-phosphate (non-oxidative stage)
Step 2 of 3: transaldolase (EC 2.2.1.2). Genes: fsa (G5C33_05310, A0A6G6Y3H2)
  D-sedoheptulose 7-phosphate + D-glyceraldehyde 3-phosphate = D-erythrose 4-phosphate + beta-D-fructose 6-phosphate [RHEA:17053]

Sub-pathway: D-ribulose 5-phosphate from D-glucose 6-phosphate (oxidative stage)
Step 1 of 3: glucose-6-phosphate dehydrogenase (NADP(+)) (EC 1.1.1.49); glucose-6-phosphate dehydrogenase [NAD(P)(+)] (EC 1.1.1.363). Genes: zwf (G5C33_11630, A0A6G6Y604)
  D-glucose 6-phosphate + NADP(+) = 6-phospho-D-glucono-1,5-lactone + NADPH + H(+) [RHEA:15841]
Step 2 of 3: 6-phosphogluconolactonase (EC 3.1.1.31). Genes: pgl (G5C33_11635, A0A6G6Y708)
  6-phospho-D-glucono-1,5-lactone + H2O = 6-phospho-D-gluconate + H(+) [RHEA:12556]

Pathway: pentose phosphate pathway (carbohydrate degradation) in Stakelama tenebrarum.
